Purine synthesis in Lactobacillus rapi DSM 19907 JCM 15042
Subsystem of AGORA2 Lactobacillus rapi DSM 19907 JCM 15042, a genome-scale metabolic model of Lactobacillus rapi DSM 19907 JCM 15042, version 2.01. It holds 11 reactions and 13 genes.
Reactions are grouped by the subsystem they have in other AGORA2 strains.

- N6-(1,2-Dicarboxyethyl)-AMP <-> AMP + Fumarate in the cytoplasm. adenylsuccinate lyase (EC 4.3.2.2), encoded by FD12_RS06450.
- (S)-2-[5-Amino-1-(5-phospho-D-ribosyl)imidazole-4-carboxamido]succinate <-> 5-Amino-1-(5-Phospho-D-ribosyl)imidazole-4-carboxamide + Fumarate in the cytoplasm. adenylosuccinate lyase (EC 4.3.2.2), encoded by FD12_RS06450.
- 10-Formyltetrahydrofolate + 5-Amino-1-(5-Phospho-D-ribosyl)imidazole-4-carboxamide <-> 5-Formamido-1-(5-phospho-D-ribosyl)imidazole-4-carboxamide + 5,6,7,8-Tetrahydrofolate in the cytoplasm. Phosphoribosylaminoimidazolecarboxamide Formyltransferase (EC 2.1.2.3), encoded by FD12_RS04165 and FD12_RS04165.
- H2O + IMP <-> 5-Formamido-1-(5-phospho-D-ribosyl)imidazole-4-carboxamide in the cytoplasm. IMP Cyclohydrolase (EC 2.1.2.3, 3.5.4.10), encoded by FD12_RS04165 and FD12_RS04165.
- L-glutamine + H2O + 5-Phospho-alpha-D-ribose 1-diphosphate -> L-glutamate + Diphosphate + 5-Phospho-beta-D-ribosylamine in the cytoplasm. Glutamine Phosphoribosyldiphosphate Amidotransferase (EC 2.4.2.14), encoded by FD12_RS04150.
- ATP + Glycine + 5-Phospho-beta-D-ribosylamine -> ADP + N1-(5-Phospho-D-ribosyl)glycinamide + H+ + phosphate in the cytoplasm. phosphoribosylglycinamide synthetase (EC 6.3.4.13), encoded by FD12_RS04170.
- 10-Formyltetrahydrofolate + N1-(5-Phospho-D-ribosyl)glycinamide -> N2-Formyl-N1-(5-phospho-D-ribosyl)glycinamide + H+ + 5,6,7,8-Tetrahydrofolate in the cytoplasm. phosphoribosylglycinamide formyltransferase, irreversible (EC 2.1.2.2), encoded by FD12_RS04160.
- ATP + N2-Formyl-N1-(5-phospho-D-ribosyl)glycinamide + L-glutamine + H2O -> ADP + 2-(Formamido)-N1-(5-phospho-D-ribosyl)acetamidine + L-glutamate + H+ + phosphate in the cytoplasm. Phosphoribosylformylglycinamidine Synthase (EC 6.3.5.3), encoded by FD12_RS04135 and FD12_RS04140 and FD12_RS04145.
- ATP + 2-(Formamido)-N1-(5-phospho-D-ribosyl)acetamidine -> ADP + 5-amino-1-(5-phospho-D-ribosyl)imidazole + 2 H+ + phosphate in the cytoplasm. phosphoribosylaminoimidazole synthase (EC 6.3.3.1), encoded by FD12_RS04155.
- 5-amino-1-(5-phospho-D-ribosyl)imidazole + ATP + Bicarbonate -> 5-amino-1-(5-phospho-D-ribosyl)imidazole-4-carboxylate + ADP + H+ + phosphate in the cytoplasm. Phosphoribosylaminoimidazole carboxylase (EC 4.1.1.21), encoded by FD12_RS04120 and (FD12_RS04125 or FD12_RS11080).
- 5-amino-1-(5-phospho-D-ribosyl)imidazole-4-carboxylate + L-aspartate + ATP -> (S)-2-[5-Amino-1-(5-phospho-D-ribosyl)imidazole-4-carboxamido]succinate + ADP + H+ + phosphate in the cytoplasm. phosphoribosylaminoimidazolesuccinocarboxamide synthase (EC 6.3.2.6), encoded by FD12_RS04130.

Genes: FD12_RS06450, FD12_RS04165, FD12_RS04120, FD12_RS04125, FD12_RS11080, FD12_RS04160, FD12_RS04150, FD12_RS04170, FD12_RS04155, FD12_RS04130, FD12_RS04135, FD12_RS04140, FD12_RS04145